A KEGG organism pathway
Organism: Bifidobacterium actinocoloniiforme (Prokaryotes > Bacteria > Actinomycetota > Bifidobacterium)
Projected from a reference pathway through KEGG orthologs, so not all of it need apply to this organism.

[Genes]
AB656_04095: hypothetical protein [K03111]
AB656_04755: single-stranded DNA-binding protein [K03111]
AB656_05780: DNA recombination protein RecF [K03629]
AB656_00790: DNA recombination protein RecO [K03584]
AB656_05170: recombinase RecR [K06187]
AB656_02815: hypothetical protein [K03553]
AB656_01590: hypothetical protein [K02335; EC 2.7.7.7]
AB656_02200: ATP-dependent DNA helicase RuvA [K03550]
AB656_02195: ATP-dependent DNA helicase RuvB [K03551; EC 5.6.2.4]
AB656_02205: Holliday junction resolvase [K01159; EC 3.1.21.10]
AB656_07275: ATP-dependent DNA helicase [K03655; EC 5.6.2.4]
AB656_00875: DNA polymerase III subunit alpha [K02337; EC 2.7.7.7]
AB656_05775: DNA polymerase III subunit beta [K02338; EC 2.7.7.7]
AB656_05175: hypothetical protein [K02343; EC 2.7.7.7]
AB656_01920: DNA polymerase III subunit delta [K02340; EC 2.7.7.7]
AB656_05035: DNA polymerase III subunit delta' [K02341; EC 2.7.7.7]
AB656_03060: exonuclease [K02342; EC 2.7.7.7]
AB656_03540: primosome assembly protein PriA [K04066; EC 5.6.2.4]

This pathway is Homologous recombination - Bifidobacterium actinocoloniiforme.
KEGG pathway bact03440
Class: Genetic Information Processing > Replication and repair

Homologous recombination (HR) is essential for the accurate repair of DNA double-strand breaks (DSBs), potentially lethal lesions. HR takes place in the late S-G2 phase of the cell cycle and involves the generation of a single-stranded region of DNA, followed by strand invasion, formation of a Holliday junction, DNA synthesis using the intact strand as a template, branch migration and resolution. It is investigated that RecA/Rad51 family proteins play a central role. The breast cancer susceptibility protein Brca2 and the RecQ helicase BLM (Bloom syndrome mutated) are tumor suppressors that maintain genome integrity, at least in part, through HR.
